Trehalose biosynthesis in Robiginitalea biformata HTCC2501

Class: Glycan biosynthesis. Proteins placed by automatic annotation (unreviewed entries).

Member: alpha,alpha-trehalose-phosphate synthase (UDP-forming) (EC 2.4.1.15). Genes: RB2501_00441 (A4CNN1)
  D-glucose 6-phosphate + UDP-alpha-D-glucose = alpha,alpha-trehalose 6-phosphate + UDP + H(+) [RHEA:18889]
